# Vang0021ss00200 targets

Organism: Vigna angularis
Source: PlantRegMap
Method: promoter motif matches that lie in conserved elements or pass the FunTFBS conservation filter

Targets with a functional binding site (FunTFBS) (15):
Vang11g03530, Vang04g02880, Vang05g06590, Vang0155s00200, Vang0496s00050, Vang06g02550, Vang07g02980, Vang11g16510, Vang11g03730, Vang06g23630, Vang0380s00020, Vang0069ss01860, Vang01g06030, Vang08g01580, Vang0045ss00960

Targets with a motif in a conserved element (137):
Vang03g09180, Vang05g06720, Vang06g12280, Vang0033ss01580, Vang05g03930, Vang03g03340, Vang0082s00050, Vang05g06620, Vang05g08470, Vang04g02820, Vang11g13150, Vang0022ss00310, Vang0070s00440, Vang04g01170, Vang11g14440, Vang0613s00040, Vang0345s00110, Vang0189s00160, Vang04g02390, Vang0198s00110, Vang11g06580, Vang06g15090, Vang01g00170, Vang0017s01060, Vang0156s00260,
Vang11g07880, Vang0156s00120, Vang0143s00300, Vang06g21740, Vang0490s00190, Vang0022ss03140, Vang11g14660, Vang11g17220, Vang01g19070, Vang0011ss00130, Vang07g07210, Vang01g16010, Vang0189s00020, Vang09g01090, Vang0370s00060, Vang0198s00340, Vang09g03930, Vang08g05860, Vang0322s00110, Vang04g08370, Vang11g01320, Vang0523s00040, Vang0076s00090, Vang01g06000, Vang0182s00520,
Vang08g04690, Vang0217s00290, Vang02g02000, Vang06g08110, Vang10g01250, Vang02g01990, Vang02g00290, Vang08g05880, Vang06g19560, Vang0069ss01040, Vang11g14350, Vang07g05200, Vang02g11630, Vang0802s00010, Vang0254s00050, Vang03g07500, Vang06g15760, Vang06g11990, Vang06g05380, Vang06g07510, Vang04g03580, Vang0021ss00890, Vang01g14890, Vang0058ss00110, Vang04g07490,
Vang0033ss01190, Vang11g17830, Vang0011ss00120, Vang0057ss02000, Vang06g02630, Vang0182s00470, Vang05g03290, Vang0026ss00070, Vang06g24750, Vang0263s00120, Vang10g03900, Vang02g05390, Vang05g05850, Vang10g02510, Vang0010ss02720, Vang04g16540, Vang11g17420, Vang0027ss00780, Vang03g11670, Vang01g19040, Vang02g10960, Vang0326s00100, Vang07g06610, Vang0734s00020, Vang07g01170,
Vang0148s00170, Vang0032ss01920, Vang0002ss01740, Vang03g01000, Vang09g00770, Vang11g13070, Vang06g09600, Vang04g16350, Vang0543s00010, Vang0164s00040, Vang06g03830, Vang0022ss02280, Vang06g10470, Vang11g01000, Vang0013ss00960, Vang06g07380, Vang02g04450, Vang04g12710, Vang03g06000, Vang0002ss00850, Vang0156s00090, Vang0387s00260, Vang06g24030, Vang0692s00060, Vang0032ss01970,
Vang01g12320, Vang01g08150, Vang0236s00320, Vang0071ss00520, Vang10g05110, Vang0033ss01200, Vang0010ss02790, Vang01g08130, Vang0013ss00050, Vang01g04340, Vang06g25100, Vang0566s00030
